Organism: Brassica oleracea
Source: MapMan bin assignment (PLAZA 5.0)

Genes assigned to this bin (3):
- BolC7t44428H
- BolC3t17748H
- BolC7t41519H

MapMan bin: Protein biosynthesis > ribosome biogenesis > large ribosomal subunit (LSU) > LSU proteome > component RPL5
Identifier: 17.1.2.1.3
Parent bin: Protein biosynthesis > ribosome biogenesis > large ribosomal subunit (LSU) > LSU proteome
